One subsystem of Gut microbiome atlas model msp_0966, a genome-scale metabolic model of unclassified Clostridiales 4 (metagenomic species pangenome msp_0966): 15 reactions.
The model file names no subsystems; reactions are grouped by the subsystem or pathway that their identifiers have in BiGG, VMH, KEGG or MetaCyc, so a group may be only a fragment of its pathway.

1. 2-Hydroxybutane-1,2,4-tricarboxylate 2-oxoglutarate-lyase, EC 2.3.3.14, 4.1.3.21
   H2O + Acetyl-CoA + 2-Oxoglutarate => CoA + H+ + Homocitrate  (cytosol)

2. L-2-Aminoadipate:2-oxoglutarate aminotransferase, EC 2.6.1.39
   2-Oxoglutarate + L-2-Aminoadipate <=> L-Glutamate + 2-Oxoadipate  (cytosol)

3. Acetyl-L,L-diaminopimelate aminotransferase, EC 2.6.1.-
   2-Oxoglutarate + N-acetyl-LL-2,6-diaminopimelate <=> L-Glutamate + L-2-Acetamido-6-oxopimelate  (cytosol)

4. N-Succinyl-L-2,6-diaminoheptanedioate:2-ocoglytarate, EC 2.6.1.17
   2-Oxoglutarate + N-Succinyl-L-2,6-diaminopimelate <=> L-Glutamate + N-Succinyl-L-2-amino-6-oxopimelate  (cytosol)

5. Acetyl-CoA:L-2,3,4,5-tetrahydrodipicolinate N2-acetyltransferase, EC 2.3.1.89
   H2O + Acetyl-CoA + tetrahydrodipicolinate <=> CoA + L-2-Acetamido-6-oxopimelate  (cytosol)

6. N6-Acetyl-LL-2,6-diaminoheptanedioate amidohydrolase, EC 3.5.1.47
   H2O + N-acetyl-LL-2,6-diaminopimelate => Acetate + LL-2,6-Diaminopimelate  (cytosol)

7. N-Succinyl-LL-2,6-diaminoheptanedioate amidohydrolase, EC 3.5.1.18
   H2O + N-Succinyl-L-2,6-diaminopimelate <=> Succinate + LL-2,6-Diaminopimelate  (cytosol)

8. LL-2,6-Diaminoheptanedioate 2-epimerase, EC 5.1.1.7
   LL-2,6-Diaminopimelate <=> meso-2,6-Diaminopimelate  (cytosol)

9. meso-2,6-Diaminoheptanedioate carboxy-lyase, EC 4.1.1.20
   H+ + meso-2,6-Diaminopimelate => CO2 + L-Lysine  (cytosol)

10. N6-(L-1,3-Dicarboxypropyl)-L-lysine:NAD+ oxidoreductase, EC 1.5.1.7
   NADH + 2-Oxoglutarate + L-Lysine + H+ => H2O + NAD + Saccharopine  (cytosol)

11. UDP-N-acetylmuramoyl-L-alanyl-D-glutamate:meso-2,6-, EC 6.3.2.13
   ATP + meso-2,6-Diaminopimelate + UDP-N-acetylmuramoyl-L-alanyl-D-glutamate => ADP + Phosphate + H+ + UDP-N-acetylmuramoyl-L-alanyl-D-gamma-glutamyl-meso-2-6-diaminopimelate  (cytosol)

12. UDP-N-acetylmuramoyl-L-alanyl-D-glutamyl-meso-2,6-, EC 6.3.2.10, 6.3.2.15
   ATP + Ala-Ala + UDP-N-acetylmuramoyl-L-alanyl-D-gamma-glutamyl-meso-2-6-diaminopimelate => ADP + Phosphate + H+ + UDP-N-acetylmuramoyl-L-alanyl-D-glutamyl-6-carboxy-L-lysyl-D-alanyl- D-alanine  (cytosol)

13. LL-2,6-diaminoheptanedioate:2-oxoglutarate aminotransferase, EC 2.6.1.83
   2-Oxoglutarate + LL-2,6-Diaminopimelate => H2O + L-Glutamate + H+ + tetrahydrodipicolinate  (cytosol)

14. 2,3,4,5-Tetrahydrodipicolinate:NAD+ oxidoreductase, EC 1.3.1.26
   NAD + tetrahydrodipicolinate <=> NADH + H+ + Dihydrodipicolinate  (cytosol)

15. 2,3,4,5-Tetrahydrodipicolinate:NADP+ oxidoreductase, EC 1.3.1.26
   NADP + tetrahydrodipicolinate <=> NADPH + H+ + Dihydrodipicolinate  (cytosol)

Subsystem: Lysine biosynthesis